Sphingolipid metabolism in unclassified Muribaculaceae (metagenomic species pangenome msp_0813)
Subsystem of Gut microbiome atlas model msp_0813, a genome-scale metabolic model of unclassified Muribaculaceae (metagenomic species pangenome msp_0813). It holds 6 reactions.
The model file names no subsystems; reactions are grouped by the subsystem or pathway that their identifiers have in BiGG, VMH, KEGG or MetaCyc, so a group may be only a fragment of its pathway.

- H2O + LacCer -> beta D-Galactose + Glucocerebroside in the cytosol. beta-D-Galactosyl-1,4-beta-D-glucosylceramide galactohydrolase (EC 3.2.1.23), no gene assigned.
- H2O + Glucocerebroside -> D-Glucose + Ceramide in the cytosol. D-Glucosyl-N-acylsphingosine glucohydrolase (EC 3.2.1.45), no gene assigned.
- H2O + GM4 -> Neu5Ac + Cerebroside in the cytosol. Acylneuraminyl hydrolase (EC 3.2.1.18), no gene assigned.
- H2O + Sulfatide -> Sulfate + H+ + Cerebroside in the cytosol. Sulfatide sulfohydrolase (EC 3.1.6.1, 3.1.6.8), no gene assigned.
- H2O + LacCer -> Galactose + Glucocerebroside in the cytosol. beta-D-Galactosyl-1,4-beta-D-glucosylceramide galactohydrolase (EC 3.2.1.23), no gene assigned.
- H2O + Digalactosylceramide -> Galactose + Cerebroside in the cytosol. Digalactosylceramide galactohydrolase (EC 3.2.1.22), no gene assigned.